Pectin degradation in Anaerobium acetethylicum

Class: Glycan metabolism. Proteins placed by automatic annotation (unreviewed entries).

Sub-pathway: 2-dehydro-3-deoxy-D-gluconate from pectin
Step 4 of 5: 5-dehydro-4-deoxy-D-glucuronate isomerase (EC 5.3.1.17). Genes: kduI (SAMN05421730_101223, A0A1D3TU82), kduI (SAMN05421730_101754, A0A1D3TVL5)
  5-dehydro-4-deoxy-D-glucuronate = 3-deoxy-D-glycero-2,5-hexodiulosonate [RHEA:23896]
